L-alanine degradation via transaminase pathway in Takifugu rubripes

Class: Amino-acid degradation. Proteins placed by automatic annotation (unreviewed entries).

Sub-pathway: pyruvate from L-alanine
Step 1 of 1: alanine transaminase (EC 2.6.1.2). Genes: LOC115248481 (H2RQ08), ppp1r16a (H2SRB9), gpt (H2TVB7), LOC101079940 (A0A674MEP2), LOC101070844 (A0A674P093)
  L-alanine + 2-oxoglutarate = pyruvate + L-glutamate [RHEA:19453]
